Pentose and glucuronate interconversions - Marinovum algicola
KEGG pathway malg00040
Organism: Marinovum algicola (Prokaryotes > Bacteria > Alphaproteobacteria > Marinovum)
The steps and any description are KEGG's general ones. This genome's genes are matched to them by orthology.
Class: Metabolism > Carbohydrate metabolism

## Glucuronate degradation, glucuronate => pyruvate + glyceraldehyde-3P (module M00061, complete in this genome)
1. D-Glucuronate <=> D-Fructuronate (R01482, EC 5.3.1.12). Catalysed by glucuronate isomerase: MALG_00049.
2. D-Fructuronate <=> D-Mannonate. D-Mannonate + NAD+ <=> D-Fructuronate + NADH + H+ (R02454, EC 1.1.1.57). Catalysed by fructuronate reductase: MALG_00050.
3. D-Mannonate <=> 2-Dehydro-3-deoxy-D-gluconate. D-Mannonate <=> 2-Dehydro-3-deoxy-D-gluconate + H2O (R05606, EC 4.2.1.8). Catalysed by mannonate dehydratase: MALG_04584, MALG_00057; mannonate dehydratase: MALG_04593, MALG_04838.
4. 2-Dehydro-3-deoxy-D-gluconate <=> 2-Dehydro-3-deoxy-6-phospho-D-gluconate. ATP + 2-Dehydro-3-deoxy-D-gluconate <=> ADP + 2-Dehydro-3-deoxy-6-phospho-D-gluconate (R01541, EC 2.7.1.45). Catalysed by 2-dehydro-3-deoxygluconokinase: MALG_00197.
5. 2-Dehydro-3-deoxy-6-phospho-D-gluconate <=> Pyruvate + D-Glyceraldehyde 3-phosphate. 2-Dehydro-3-deoxy-6-phospho-D-gluconate <=> D-Glyceraldehyde 3-phosphate + Pyruvate (R05605, EC 4.1.2.14). Catalysed by 2-dehydro-3-deoxyphosphogluconate aldolase / (4S)-4-hydroxy-2-oxoglutarate aldolase: MALG_02027, MALG_04927.

## Galacturonate degradation, bacteria, galacturonate => pyruvate + glyceraldehyde-3P (module M00631, partly present)
1. D-Galacturonate <=> D-Tagaturonate (R01983, EC 5.3.1.12). Catalysed by glucuronate isomerase: MALG_00049.
2. D-Tagaturonate => D-Altronate. D-Altronate + NAD+ <=> D-Tagaturonate + NADH + H+ (R02555, EC 1.1.1.58). Catalysed by tagaturonate reductase: MALG_00241.
3. D-Altronate => 2-Dehydro-3-deoxy-D-gluconate. D-Altronate <=> 2-Dehydro-3-deoxy-D-gluconate + H2O (R01540, EC 4.2.1.7). Catalysed by altronate dehydratase large subunit: MALG_00059.
4. 2-Dehydro-3-deoxy-D-gluconate <=> 2-Dehydro-3-deoxy-6-phospho-D-gluconate. Reaction R01541 (MALG_00197), as in step 4 of module M00061.
5. 2-Dehydro-3-deoxy-6-phospho-D-gluconate <=> Pyruvate + D-Glyceraldehyde 3-phosphate. Reaction R05605 (MALG_02027, MALG_04927), as in step 5 of module M00061.

## Further reactions
* UDP-glucose <=> UDP-glucuronate. UDP-glucose + H2O + 2 NAD+ <=> UDP-glucuronate + 2 NADH + 2 H+ (R00286, EC 1.1.1.22). Catalysed by UDPglucose 6-dehydrogenase: MALG_03119.
* beta-D-Glucuronoside => D-Glucuronate. H2O + beta-D-Glucuronoside <=> D-Glucuronate + Alcohol (R01478, EC 3.2.1.31). Catalysed by beta-glucuronidase: MALG_00055.
* Xylitol <=> D-Xylulose. Xylitol + NAD+ <=> D-Xylulose + NADH + H+ (R01896, EC 1.1.1.14). Catalysed by L-iditol 2-dehydrogenase: MALG_04571.
* D-Xylulose <=> D-Xylulose 5-phosphate. ATP + D-Xylulose <=> ADP + D-Xylulose 5-phosphate (R01639, EC 2.7.1.17). Catalysed by xylulokinase: MALG_04933, MALG_03970.
* D-Glucose 1-phosphate => UDP-glucose. UTP + D-Glucose 1-phosphate <=> Diphosphate + UDP-glucose (R00289, EC 2.7.7.9). Catalysed by UTP--glucose-1-phosphate uridylyltransferase: MALG_05038, MALG_03183.
* D-Xylose => D-Xylonolactone. D-Xylose + NAD+ <=> D-Xylonolactone + NADH + H+ (R01429, EC 1.1.1.175). Catalysed by D-xylose 1-dehydrogenase: MALG_03902.
* D-Xylonate <=> 2-Dehydro-3-deoxy-D-xylonate. D-Xylonate <=> 2-Dehydro-3-deoxy-D-xylonate + H2O (R02429, EC 4.2.1.82). Catalysed by xylonate dehydratase: MALG_03988, MALG_00199.
* 2,5-Dioxopentanoate => 2-Oxoglutarate. 2,5-Dioxopentanoate + NADP+ + H2O <=> 2-Oxoglutarate + NADPH + H+ (R00264, EC 1.2.1.26). Catalysed by 2,5-dioxopentanoate dehydrogenase: MALG_03987, MALG_04343, MALG_04455, MALG_04383.
* 2,5-Dioxopentanoate => 2-Oxoglutarate. 2,5-Dioxopentanoate + NAD+ + H2O <=> 2-Oxoglutarate + NADH + H+ (R11768, EC 1.2.1.-). Catalysed by alpha-ketoglutaric semialdehyde dehydrogenase: MALG_00062.
* D-Xylose <=> D-Xylulose (R01432, EC 5.3.1.5). Catalysed by xylose isomerase: MALG_03979, MALG_04063.
* D-Xylulose <=> D-Lyxose (R01898, EC 5.3.1.15). Catalysed by D-lyxose ketol-isomerase: MALG_03904.
* 4-(4-Deoxy-alpha-D-gluc-4-enuronosyl)-D-galacturonate => 5-Dehydro-4-deoxy-D-glucuronate. 4-(4-Deoxy-alpha-D-gluc-4-enuronosyl)-D-galacturonate <=> 2 5-Dehydro-4-deoxy-D-glucuronate (R04382, EC 4.2.2.6). Catalysed by oligogalacturonide lyase: MALG_04276.
* 5-Dehydro-4-deoxy-D-glucuronate <=> (4S)-4,6-Dihydroxy-2,5-dioxohexanoate (R04383, EC 5.3.1.17). Catalysed by 4-deoxy-L-threo-5-hexosulose-uronate ketol-isomerase: MALG_00189.
* Digalacturonate => 4-Deoxy-L-threo-hex-4-enopyranuronate. Digalacturonate <=> 4-Deoxy-L-threo-hex-4-enopyranuronate + D-Galacturonate (R13198, EC 4.2.2.6). Catalysed by oligogalacturonide lyase: MALG_04276.
* 4-Deoxy-L-threo-hex-4-enopyranuronate <=> 5-Dehydro-4-deoxy-D-glucuronate (R13196, EC 4.2.99.25). Catalysed by unsaturated pyranuronate lyase: MALG_02150.
* 2-Dehydro-3-deoxy-D-gluconate <=> (4S)-4,6-Dihydroxy-2,5-dioxohexanoate. 2-Dehydro-3-deoxy-D-gluconate + NAD+ <=> (4S)-4,6-Dihydroxy-2,5-dioxohexanoate + NADH + H+ (R01542, EC 1.1.1.127). Catalysed by 2-dehydro-3-deoxy-D-gluconate 5-dehydrogenase: MALG_00734, MALG_00190.
* D-Ribulose 5-phosphate <=> D-Xylulose 5-phosphate (R01529, EC 5.1.3.1). Catalysed by ribulose-phosphate 3-epimerase: MALG_00384.
* D-Ribulose <=> D-Ribulose 5-phosphate. ATP + D-Ribulose <=> ADP + D-Ribulose 5-phosphate (R01526, EC 2.7.1.47). Catalysed by D-ribulokinase: MALG_04026.
* D-Ribulose 1-phosphate <=> Glycerone phosphate + Glycolaldehyde (R12696, EC 4.1.2.17). Catalysed by L-fuculose-phosphate aldolase: MALG_01289.
* L-Ribulose 5-phosphate <=> D-Xylulose 5-phosphate (R05850, EC 5.1.3.4). Catalysed by L-ribulose-5-phosphate 4-epimerase: MALG_04570.
* Ribitol <=> D-Ribulose. Ribitol + NAD+ <=> D-Ribulose + NADH + H+ (R01895, EC 1.1.1.56). Catalysed by ribitol 2-dehydrogenase: MALG_04027.

## Modules complete in this genome
* Glucuronate degradation, glucuronate => pyruvate + glyceraldehyde-3P (M00061)
